Organism: Nycticryphes semicollaris. Proteins placed by automatic annotation (unreviewed entries).

Member: cholesterol 7-desaturase (EC 1.14.19.21). Genes: Daf36 (NYCSEM_R11863, A0A7L1HSJ4)
  cholesterol + NADH + O2 + H(+) = 7-dehydrocholesterol + NAD(+) + 2 H2O [RHEA:51644]
  cholesterol + NADPH + O2 + H(+) = 7-dehydrocholesterol + NADP(+) + 2 H2O [RHEA:45024]

Pathway: dafachronic acid biosynthesis (steroid hormone biosynthesis) in Nycticryphes semicollaris.
